Ubiquinone and other terpenoid-quinone biosynthesis - Yersinia mollaretii
KEGG pathway ymo00130
Organism: Yersinia mollaretii (Prokaryotes > Bacteria > Enterobacteria > Yersinia)
The steps and any description are KEGG's general ones. This genome's genes are matched to them by orthology.
Class: Metabolism > Metabolism of cofactors and vitamins

Menaquinone biosynthesis, chorismate (+ polyprenyl-PP) => menaquinol (module M00116, complete in this genome):
1) Chorismate <=> Isochorismate (R01717, EC 5.4.4.2). Catalysed by menaquinone-specific isochorismate synthase: menF (HRD69_11980).
2) Isochorismate => 2-Succinyl-5-enolpyruvyl-6-hydroxy-3-cyclohexene-1-carboxylate. Isochorismate + 2-Oxoglutarate <=> 2-Succinyl-5-enolpyruvyl-6-hydroxy-3-cyclohexene-1-carboxylate + CO2 (R08165, EC 2.2.1.9). Catalysed by 2-succinyl-5-enolpyruvyl-6-hydroxy-3-cyclohexene-1-carboxylate synthase: menD (HRD69_11985).
3) 2-Succinyl-5-enolpyruvyl-6-hydroxy-3-cyclohexene-1-carboxylate => (1R,6R)-6-Hydroxy-2-succinylcyclohexa-2,4-diene-1-carboxylate. 2-Succinyl-5-enolpyruvyl-6-hydroxy-3-cyclohexene-1-carboxylate <=> (1R,6R)-6-Hydroxy-2-succinylcyclohexa-2,4-diene-1-carboxylate + Pyruvate (R08166, EC 4.2.99.20). Catalysed by 2-succinyl-6-hydroxy-2,4-cyclohexadiene-1-carboxylate synthase: menH (HRD69_11990).
4) (1R,6R)-6-Hydroxy-2-succinylcyclohexa-2,4-diene-1-carboxylate => 2-Succinylbenzoate. 2-Succinylbenzoate + H2O <=> (1R,6R)-6-Hydroxy-2-succinylcyclohexa-2,4-diene-1-carboxylate (R04031, EC 4.2.1.113). Catalysed by o-succinylbenzoate synthase: menC (HRD69_12000).
5) 2-Succinylbenzoate => 2-Succinylbenzoyl-CoA. ATP + 2-Succinylbenzoate + CoA <=> AMP + Diphosphate + 2-Succinylbenzoyl-CoA (R04030, EC 6.2.1.26). Catalysed by o-succinylbenzoate---CoA ligase: menE (HRD69_12005).
6) 2-Succinylbenzoyl-CoA <=> 1,4-Dihydroxy-2-naphthoyl-CoA. 2-Succinylbenzoyl-CoA <=> 1,4-Dihydroxy-2-naphthoyl-CoA + H2O (R07263, EC 4.1.3.36). Catalysed by naphthoate synthase: menB (HRD69_11995).
7) 1,4-Dihydroxy-2-naphthoyl-CoA => 1,4-Dihydroxy-2-naphthoate. 1,4-Dihydroxy-2-naphthoyl-CoA + H2O <=> 1,4-Dihydroxy-2-naphthoate + CoA (R07262, EC 3.1.2.28). Catalysed by 1,4-dihydroxy-2-naphthoyl-CoA hydrolase: HRD69_16330.
8) 1,4-Dihydroxy-2-naphthoate + all-trans-Polyprenyl diphosphate => Demethylmenaquinol. all-trans-Polyprenyl diphosphate + 1,4-Dihydroxy-2-naphthoate <=> Demethylmenaquinol + Diphosphate + CO2 (R10757, EC 2.5.1.74). Catalysed by 1,4-dihydroxy-2-naphthoate polyprenyltransferase: HRD69_04790.
9) Demethylmenaquinol => Menaquinol. Demethylmenaquinol + S-Adenosyl-L-methionine <=> Menaquinol + S-Adenosyl-L-homocysteine (R09736, EC 2.1.1.163). Catalysed by demethylmenaquinone methyltransferase / 2-methoxy-6-polyprenyl-1,4-benzoquinol methylase: ubiE (HRD69_03890).

Ubiquinone biosynthesis, prokaryotes, chorismate (+ polyprenyl-PP) => ubiquinol (module M00117, complete in this genome):
1) Chorismate <=> 4-Hydroxybenzoate. 4-Hydroxybenzoate + Pyruvate <=> Chorismate (R01302, EC 4.1.3.40). Catalysed by chorismate lyase: ubiC (HRD69_03500).
2) 4-Hydroxybenzoate + all-trans-Polyprenyl diphosphate => 4-Hydroxy-3-polyprenylbenzoate. all-trans-Polyprenyl diphosphate + 4-Hydroxybenzoate <=> 4-Hydroxy-3-polyprenylbenzoate + Diphosphate (R05000, EC 2.5.1.39). Catalysed by 4-hydroxybenzoate polyprenyltransferase: ubiA (HRD69_03495).
3) 4-Hydroxy-3-polyprenylbenzoate => 2-Polyprenylphenol. 2-Polyprenylphenol + CO2 <=> 4-Hydroxy-3-polyprenylbenzoate (R04985, EC 4.1.1.98). Catalysed by 4-hydroxy-3-polyprenylbenzoate decarboxylase: ubiD (HRD69_03845); flavin prenyltransferase: HRD69_12275.
4) 2-Polyprenylphenol => 2-Polyprenyl-6-hydroxyphenol. 2-Polyprenylphenol + NADPH + H+ + Oxygen <=> 2-Polyprenyl-6-hydroxyphenol + NADP+ + H2O (R08768, EC 1.14.13.240). Catalysed by 2-polyprenylphenol 6-hydroxylase: ubiI (HRD69_00825).
5) 2-Polyprenyl-6-hydroxyphenol => 2-Polyprenyl-6-methoxyphenol. 2-Polyprenyl-6-hydroxyphenol + S-Adenosyl-L-methionine <=> 2-Polyprenyl-6-methoxyphenol + S-Adenosyl-L-homocysteine (R08769, EC 2.1.1.222). Catalysed by 2-polyprenyl-6-hydroxyphenyl methylase / 3-demethylubiquinone-9 3-methyltransferase: ubiG (HRD69_12065).
6) 2-Polyprenyl-6-methoxyphenol => 2-Methoxy-6-all-trans-polyprenyl-1,4-benzoquinol. 2-Polyprenyl-6-methoxyphenol + Oxygen <=> 2-Methoxy-6-all-trans-polyprenyl-1,4-benzoquinol + H2O (R12658, EC 1.14.13.-). Catalysed by 2-octaprenyl-6-methoxyphenol hydroxylase: ubiH (HRD69_00830).
7) 2-Methoxy-6-all-trans-polyprenyl-1,4-benzoquinol => 5-Methoxy-2-methyl-3-(all-trans-polyprenyl)benzene-1,4-diol. S-Adenosyl-L-methionine + 2-Methoxy-6-all-trans-polyprenyl-1,4-benzoquinol <=> S-Adenosyl-L-homocysteine + 5-Methoxy-2-methyl-3-(all-trans-polyprenyl)benzene-1,4-diol (R09737, EC 2.1.1.201). Catalysed by demethylmenaquinone methyltransferase / 2-methoxy-6-polyprenyl-1,4-benzoquinol methylase: ubiE.
8) 5-Methoxy-2-methyl-3-(all-trans-polyprenyl)benzene-1,4-diol => 3-Demethylubiquinol. 5-Methoxy-2-methyl-3-(all-trans-polyprenyl)benzene-1,4-diol + Reduced acceptor + Oxygen <=> 3-Demethylubiquinol + Acceptor + H2O (R12067, EC 1.14.99.60). Catalysed by 3-demethoxyubiquinol 3-hydroxylase: ubiF (HRD69_11355).
9) 3-Demethylubiquinol => Ubiquinol. S-Adenosyl-L-methionine + 3-Demethylubiquinol <=> S-Adenosyl-L-homocysteine + Ubiquinol (R12657, EC 2.1.1.64). Catalysed by 2-polyprenyl-6-hydroxyphenyl methylase / 3-demethylubiquinone-9 3-methyltransferase: ubiG.

Ubiquinone biosynthesis, O2-independent, prokaryotes, chorismate (+ polyprenyl-PP) => ubiquinol (module M00989, complete in this genome):
1) Chorismate <=> 4-Hydroxybenzoate. Reaction R01302 (ubiC), as in step 1 of module M00117.
2) 4-Hydroxybenzoate + all-trans-Polyprenyl diphosphate => 4-Hydroxy-3-polyprenylbenzoate. Reaction R05000 (ubiA), as in step 2 of module M00117.
3) 4-Hydroxy-3-polyprenylbenzoate => 2-Polyprenylphenol. Reaction R04985 (ubiD, HRD69_12275), as in step 3 of module M00117.
4) 2-Polyprenylphenol => 2-Polyprenyl-6-hydroxyphenol. 2-Polyprenylphenol + Prephenate + Acceptor <=> 2-Polyprenyl-6-hydroxyphenol + Phenylpyruvate + CO2 + Reduced acceptor (R13439, EC 1.97.1.15). Catalysed by 2-(all-trans-polyprenyl)phenol 6-hydroxylase (prephenate) UbiU: HRD69_08110; 2-(all-trans-polyprenyl)phenol 6-hydroxylase (prephenate) UbiV: HRD69_08105.
5) 2-Polyprenyl-6-hydroxyphenol => 2-Polyprenyl-6-methoxyphenol. Reaction R08769 (ubiG), as in step 5 of module M00117.
6) 2-Polyprenyl-6-methoxyphenol => 2-Methoxy-6-all-trans-polyprenyl-1,4-benzoquinol. 2-Polyprenyl-6-methoxyphenol + Prephenate + Acceptor <=> 2-Methoxy-6-all-trans-polyprenyl-1,4-benzoquinol + Phenylpyruvate + CO2 + Reduced acceptor (R13440, EC 1.97.1.15). Catalysed by 2-(all-trans-polyprenyl)phenol 6-hydroxylase (prephenate) UbiU: HRD69_08110; 2-(all-trans-polyprenyl)phenol 6-hydroxylase (prephenate) UbiV: HRD69_08105.
7) 2-Methoxy-6-all-trans-polyprenyl-1,4-benzoquinol => 5-Methoxy-2-methyl-3-(all-trans-polyprenyl)benzene-1,4-diol. Reaction R09737 (ubiE), as in step 7 of module M00117.
8) 5-Methoxy-2-methyl-3-(all-trans-polyprenyl)benzene-1,4-diol => 3-Demethylubiquinol. 5-Methoxy-2-methyl-3-(all-trans-polyprenyl)benzene-1,4-diol + Prephenate + Acceptor <=> 3-Demethylubiquinol + Phenylpyruvate + CO2 + Reduced acceptor (R13441, EC 1.97.1.15). Catalysed by 2-(all-trans-polyprenyl)phenol 6-hydroxylase (prephenate) UbiU: HRD69_08110; 2-(all-trans-polyprenyl)phenol 6-hydroxylase (prephenate) UbiV: HRD69_08105.
9) 3-Demethylubiquinol => Ubiquinol. Reaction R12657 (ubiG), as in step 9 of module M00117.

Further reactions:
* Phylloquinone => Phylloquinol. Phylloquinone + NADH + H+ <=> Phylloquinol + NAD+ (R03816, EC 1.6.5.2). Catalysed by NAD(P)H dehydrogenase (quinone): wrbA (HRD69_13885); NAD(P)H dehydrogenase (quinone): HRD69_14225.
* Links 2-Polyprenyl-3-methyl-6-methoxy-1,4-benzoquinone and 2-Polyprenyl-3-methyl-5-hydroxy-6-methoxy-1,4-benzoquinone. 2-Polyprenyl-3-methyl-6-methoxy-1,4-benzoquinone + Reduced acceptor + Oxygen <=> 2-Polyprenyl-3-methyl-5-hydroxy-6-methoxy-1,4-benzoquinone + Acceptor + H2O (R08775, EC 1.14.13.-). Catalysed by 3-demethoxyubiquinol 3-hydroxylase: ubiF.
* Menaquinone => Menaquinol. Menaquinone + H+ + NADH <=> Menaquinol + NAD+ (R02964, EC 1.6.5.2). Catalysed by NAD(P)H dehydrogenase (quinone): wrbA; NAD(P)H dehydrogenase (quinone): HRD69_14225.
* 2-Polyprenyl-6-methoxyphenol + Oxygen <=> 2-Polyprenyl-6-methoxy-1,4-benzoquinone + H2O (R08773, EC 1.14.13.-). Catalysed by 2-octaprenyl-6-methoxyphenol hydroxylase: ubiH.
* 2-Polyprenyl-6-methoxy-1,4-benzoquinone + S-Adenosyl-L-methionine <=> 2-Polyprenyl-3-methyl-6-methoxy-1,4-benzoquinone + S-Adenosyl-L-homocysteine (R08774). Catalysed by demethylmenaquinone methyltransferase / 2-methoxy-6-polyprenyl-1,4-benzoquinol methylase: ubiE.

Other genes on the map:
* HRD69_08115: SCP2 domain-containing protein [K24843]

Modules complete in this genome:
* Menaquinone biosynthesis, chorismate (+ polyprenyl-PP) => menaquinol (M00116)
* Ubiquinone biosynthesis, prokaryotes, chorismate (+ polyprenyl-PP) => ubiquinol (M00117)
* Ubiquinone biosynthesis, O2-independent, prokaryotes, chorismate (+ polyprenyl-PP) => ubiquinol (M00989)
